TRIM44: predicted functional interactions
Reactome functional interaction network. Organism: Homo sapiens.

- TRIM44 has a predicted functional interaction (classifier score) with TRIM10 (0.92), TRIM17 (0.88).